198815.4 (emmamglass/ProbioticsAndWomensHealth): Steroid hormone biosynthesis
Organism: Vibrio superstes
9 reactions and 3 genes.
The model file names no subsystems; reactions are grouped by the subsystem or pathway that their identifiers have in BiGG, VMH, KEGG or MetaCyc, so a group may be only a fragment of its pathway.
The model names genes by KEGG entries, such as thu:AC731_018315. These are probably homologs, not this organism's own genes.

reaction | equation | compartment | EC | gene rule | PMID
11-Deoxycortisol delta5-delat4-isomerase | Cortodoxone + NADH + H+ ⇌ 17alpha,21-Dihydroxypregnenolone + NAD | cytosol | 1.1.1.145, 5.3.3.1 | thu:AC731_018315 | -
3Beta-Hydroxyandrost-5-En-17-One:Nad+ 3-Oxidoreductase/Delta5-Delta-4 Isomerase | DHA + NAD ⇌ Androstenedione + NADH + H+ | cytosol | 1.1.1.145, 5.3.3.1 | thu:AC731_018315 | -
Testosterone delta5-delat4-isomerase | Testosterone + NADH + H+ ⇌ Androstenediol + NAD | cytosol | 1.1.1.145, 5.3.3.1 | thu:AC731_018315 | -
16alpha-Hydroxyandrost-4-ene-3,17-dione delta5-delat4-isomerase | 4-Androsten-16alpha-ol-3,17-dione + NADH + H+ ⇌ 16alpha-Hydroxydehydroepiandrosterone + NAD | cytosol | 1.1.1.145, 5.3.3.1 | thu:AC731_018315 | -
Pregnenolone:NAD+ 3-oxidoreductase | Pregnenolone + NAD ⇌ Progesterone + NADH + H+ | cytosol | 1.1.1.145, 5.3.3.1 | thu:AC731_018315 | -
Cortisol delta5-delat4-isomerase | Cortisol + NADH + H+ ⇌ 11beta,17alpha,21-Trihydroxypregnenolone + NAD | cytosol | 1.1.1.145, 5.3.3.1 | thu:AC731_018315 | -
21-Hydroxypregnenolone:NAD+ 3-oxidoreductase | 21-Hydroxypregnenolone + NAD ⇌ DOC + NADH + H+ | cytosol | 1.1.1.145, 5.3.3.1 | thu:AC731_018315 | -
17alpha-Hydroxypregnenolone:NAD+ 3-oxidoreductase | 17alpha-Hydroxypregnenolone + NAD ⇌ 17alpha-Hydroxyprogesterone + NADH + H+ | cytosol | 1.1.1.145, 5.3.3.1 | thu:AC731_018315 | -
Estrone 3-sulfate sulfohydrolase | Estrone 3-sulfate + H2O → Estrone + Sulfate + H+ | cytosol | 3.1.6.1, 3.1.6.2 | brx:BH708_16095 or vir:X953_15095 | -

Genes: thu:AC731_018315, brx:BH708_16095, vir:X953_15095